# Cell cycle organisation > cytokinesis > cell-plate formation > SNARE cell-plate vesicle fusion complex

Organism: Aegilops tauschii
Source: MapMan bin assignment (PLAZA 5.0)

Cell cycle organisation > cytokinesis > cell-plate formation > SNARE cell-plate vesicle fusion complex > Qa-SNARE component KNOLLE (1):
AET4Gv20138400

Cell cycle organisation > cytokinesis > cell-plate formation > SNARE cell-plate vesicle fusion complex > Qb-SNARE component NPSN11 (1):
AET7Gv20942400

Cell cycle organisation > cytokinesis > cell-plate formation > SNARE cell-plate vesicle fusion complex > Qc-SNARE component SYP71 (2):
- AET1Gv20911800
- AET2Gv21060200

Cell cycle organisation > cytokinesis > cell-plate formation > SNARE cell-plate vesicle fusion complex > R-SNARE component VAMP721/VAMP722 (3):
- AET5Gv21039900
- AET5Gv20007700
- AET4Gv20685400

Identifier: 13.4.2.3
Parent bin: Cell cycle organisation > cytokinesis > cell-plate formation
Child terms with annotated genes: Cell cycle organisation > cytokinesis > cell-plate formation > SNARE cell-plate vesicle fusion complex > Qa-SNARE component KNOLLE (1); Cell cycle organisation > cytokinesis > cell-plate formation > SNARE cell-plate vesicle fusion complex > Qb-SNARE component NPSN11 (1); Cell cycle organisation > cytokinesis > cell-plate formation > SNARE cell-plate vesicle fusion complex > Qc-SNARE component SYP71 (2); Cell cycle organisation > cytokinesis > cell-plate formation > SNARE cell-plate vesicle fusion complex > R-SNARE component VAMP721/VAMP722 (3)
